Exopolysaccharide biosynthesis - Pseudomonas poae
KEGG pathway ppz00543
Organism: Pseudomonas poae (Prokaryotes > Bacteria > other Gammaproteobacteria > Pseudomonas)
The steps and any description are KEGG's general ones. This genome's genes are matched to them by orthology.
Class: Metabolism > Glycan biosynthesis and metabolism

Extracellular polysaccharides or exopolysaccharides (EPS) are diverse macromolecules synthesized by microorganisms and secreted into the surrounding environment. Major parts of biofilms for bacterial communities are formed by exopolysaccharides, such as colonic acid, alginate, Psl polysaccharide, poly-N-acetyl-glucosamine and vibrio polysaccharide. Other examples of EPSs include amylovoran and stewartan in plant-pathogenic bacteria, as well as industrially used xanthan.

## Genes
* H045_01685: putative alginate biosynthesis-like protein [K19290; EC 2.4.1.33]
* H045_01680: alginate biosynthesis protein Alg44 [K19291; EC 2.4.1.33]
* H045_01650: alginate biosynthesis protein AlgI [K19294]
* H045_01645: alginate biosynthesis protein AlgJ [K19295]
* H045_01640: alginate biosynthesis protein AlgF [K19296]
* H045_01660: alginate biosynthesis protein AlgX [K19293]
* H045_06025: putative glycosyltransferase [K20997]
* H045_06015: putative lipopolysaccharide biosynthesis glycosyl transferase [K25205]
* H045_06000: putative transferase [K20999]
* H045_05990: hypothetical protein [K21001]
* H045_05985: putative transferase [K21002]
* H045_21745: N-glycosyltransferase [K11936; EC 2.4.1.-]
* H045_21750: biofilm PGA synthesis protein PgaD [K11937]
* H045_14025: putative serine acetyltransferase [K00640; EC 2.3.1.30]
* H045_16220: serine O-acetyltransferase [K00640; EC 2.3.1.30]
* H045_22155: serine O-acetyltransferase [K00640; EC 2.3.1.30]
